UDP-β-L-rhamnose biosynthesis

Organism: Oryza glaberrima
Source: OglaberrimaCyc enzyme list, placed on PMN pathways by enzyme name (computationally predicted pathway/genome database)

Identifier: PWY-3261
Synonyms: UDP-L-rhamnose biosynthesis
Pathway class: UDP-sugar Biosynthesis
Part of: UDP-sugars interconversion
Evidence in the reference record: computational

Summary (from the reference record of this pathway):
General Information: L-Rhamnose is a component of the plant cell wall pectic polysaccharides rhamnogalacturonan I and rhamnogalacturonan II and is also present in diverse secondary metabolites incliding anthocyanins, flavonoids and triterpenoids. Rhamnosyl transferases have been shown to utilize UDP-β-L-rhamnose as the donor substrate [PMID 1939145, 15020741], although in mung bean (Vigna radiata), both dTDP-β-L-Rhamnose and UDP-β-L-rhamnose were reported to act as sugar donors for the rhamnosylation of flavonoids [PMID 13864832]. In general UDP-D-glucose is used in plants rather than dTDP-D-glucose as a precursor in the de novo synthesis of L-rhamnose. Pathway Characteristics: Although the biosynthesis of UDP-L-rhamnose from UDP-D-glucose in Arabidopsis is thought to occur in one step through trifunctional enzymes (see reaction UDP-α-D-glucose + NADPH + H+ = UDP-L-rhamnose + NADP+ + H2O) [PMID 11554483], a second route has been postulated which presumes two enzymatic steps: first the conversion of UDP-D-glucose into UDP-4-keto-6-deoxy-L-mannose via an unidentified UDP-D-glucose-4,6-dehydratase followed by a final conversion to UDP-L-rhamnose via NRS/ER, an enzyme which has been shown to be able to catalyse in vitro the conversion of UDP-4-keto-6-deoxy-L-mannose into UDP-L-rhamnose [PMID 15020741]. To date RHM1 (a paralog of MUM4 which has been postulated to have the trifunctional activity mention hereabove) has been shown to possess a dehydratase domain that can catalyze the conversion of UDP-D-glucose into the reaction intermediate UDP-4-dehydro-6-deoxy-D-glucose; the enzyme could not however be fully expressed in E. coli [PMID 16766693].

Reactions in order:
1. UDP-α-D-glucose => H2O + UDP-4-dehydro-6-deoxy-α-D-glucose (EC 4.2.1.76; UDP-GLUCOSE-46-DEHYDRATASE-RXN)
   enzyme: UDP-glucose 4,6-dehydratase, encoded by ORGLA03G0121000
2. UDP-4-dehydro-6-deoxy-α-D-glucose <=> UDP-4-dehydro-β-L-rhamnose (EC 5.1.3; RXN-18332)
   enzyme: UDP-4-dehydro-6-deoxy-alpha-D-glucose 3,5-epimerase, encoded by ORGLA03G0121000
3. UDP-4-dehydro-β-L-rhamnose + NADPH + H+ => UDP-β-L-rhamnose + NADP+ (EC 1.1.1; RXN-10740)
   enzyme: UDP-4-keto-rhamnose-4-keto-reductase, encoded by ORGLA03G0121000

Genes (1): ORGLA03G0121000
